2766967.3 (emmamglass/ProbioticsAndWomensHealth): Pyrimidine metabolism
Organism: Eikenella glucosivorans
40 reactions and 40 genes.
The model file names no subsystems; reactions are grouped by the subsystem or pathway that their identifiers have in BiGG, VMH, KEGG or MetaCyc, so a group may be only a fragment of its pathway.
The model names genes by KEGG entries, such as eex:EZJ17_08900. These are probably homologs, not this organism's own genes.

reaction | equation | compartment | EC | gene rule | PMID
ATP:UDP phosphotransferase | UDP + ATP <=> ADP + UTP | cytosol | 2.7.4.6 | eex:EZJ17_08900 | -
CTP aminohydrolase | H2O + CTP + H+ <=> NH3 + UTP | cytosol | 3.5.4.13 | ecor:SAMEA4412678_1240 | -
CTP synthase | H2O + ATP + L-Glutamine + UTP => ADP + Phosphate + L-Glutamate + CTP + 2 H+ | cytosol | 6.3.4.2 | hhm:BN341_18130 or eex:EZJ17_06660 | -
ATP:CDP phosphotransferase | CDP + ATP <=> ADP + CTP | cytosol | 2.7.4.6 | eex:EZJ17_08900 | -
Utp:Ammonia Ligase (Adp-Forming) | ATP + NH3 + UTP => ADP + Phosphate + CTP + 2 H+ | cytosol | 6.3.4.2 | hhm:BN341_18130 or eex:EZJ17_06660 | -
Atp:2'-Deoxy-5-Hydroxymethylcytidine-5'-Diphosphate Phosphotransferase | 2'-Deoxy-5-hydroxymethylcytidine-5'-diphosphate + ATP <=> 2'-Deoxy-5-hydroxymethylcytidine-5'-triphosphate + ADP | cytosol | 2.7.4.6 | eex:EZJ17_08900 | -
5'-Nucleotidase (Dcmp) | dCMP + H2O => Deoxycytidine + Phosphate | cytosol | 3.1.3.-, 3.1.3.5 | bih:BIP78_1623 or nsi:A6J88_08215 or mdv:C5Q96_06450 or ecor:SAMEA4412678_1028 | -
Cytidine-5'-Monophosphate Phosphohydrolase | H2O + CMP => Cytidine + Phosphate | cytosol | 3.1.3.5, 3.1.3.91 | bih:BIP78_1623 or nsi:A6J88_08215 or mdv:C5Q96_06450 or ecor:SAMEA4412678_1028 | -
Cytidine ribohydrolase | H2O + Cytidine <=> D-Ribose + Cytosine | cytosol | 3.2.2.3, 3.2.2.8 | - | -
Cytidine-5'-Monophosphate Phosphoribohydrolase | H2O + CMP <=> Cytosine + alpha-D-Ribose 5-phosphate | cytosol | 3.2.2.10 | ksd:KS2013_1280 | -
Cytosine aminohydrolase | H2O + H+ + Cytosine => NH3 + Uracil | cytosol | 3.5.4.1 | nma:NMA1129 | -
UMP diphosphorylase | Uracil + PRPP => PPi + H+ + UMP | cytosol | 2.4.2.9 | ecor:SAMEA4412678_2092 | -
Rxnqt-4150 | H2O + UMP => Uridine + Phosphate | cytosol | 3.1.3.5 | bih:BIP78_1623 or nsi:A6J88_08215 or mdv:C5Q96_06450 or ecor:SAMEA4412678_1028 | -
Ump Kinase | ATP + H+ + UMP <=> ADP + UDP | cytosol | 2.7.4.14, 2.7.4.22, 2.7.4.4 | ecor:SAMEA4412678_0564 or ecor:SAMEA4412678_0192 | -
3-Hydroxypropionate:Nadp+ Oxidoreductase | Hydracrylic acid + NADP <=> 3-Oxopropanoate + NADPH + H+ | cytosol | 1.1.1.-, 1.1.1.298 | ecor:SAMEA4412678_1326 or lha:LHA_1688 or alg:AQULUS_13690 or hch:HCH_01977 | -
OPRT | Orotidylic acid + PPi + H+ <=> Orotate + PRPP | cytosol | 2.4.2.10 | eex:EZJ17_08860 or acou:A5CBH24_14940 | -
CARBPSYN-RXN | H2O + 2 ATP + L-Glutamine + H2CO3 => 2 ADP + Phosphate + L-Glutamate + 2 H+ + Carbamoylphosphate | cytosol | 6.3.5.5 | nel:NELON_03630 or nmm:NMBM01240149_0337 or haxi:HAALTHF_04080n | -
ASPCARBTRANS-RXN | Carbamoylphosphate + L-Aspartate => Phosphate + H+ + N-Carbamoyl-L-aspartate | cytosol | 2.1.3.2 | ecor:SAMEA4412678_1118 or ecor:SAMEA4412678_1121 | -
Dihydroorotase | N-Carbamoyl-L-aspartate + H+ <=> S-Dihydroorotate + H2O | cytosol | 3.5.2.3 | ecor:SAMEA4412678_1687 | -
Dihydroorotate Dehydrogenase (Ambiguous) | O2 + S-Dihydroorotate => H2O2 + Orotate | cytosol | 1.3.3.1, 1.3.98.1 | ecor:SAMEA4412678_1339 | -
5-Methylcytosine aminohydrolase | 5-Methylcytosine + H2O + H+ <=> Thymine + NH3 | cytosol | 3.5.4.1 | nma:NMA1129 | -
(Z)-3-ureidoacrylate-peracid amidohydrolase | (2Z)-3-(carbamoylamino)prop-2-eneperoxoic acid + H2O <=> (2Z)-3-aminoprop-2-eneperoxoic acid + H+ + Carbamate | cytosol | 3.5.1.-, 3.5.1.110 | pses:PSCI_0303 | -
Ureidoacrylate Amidohydrolase | (2Z)-3-(carbamoylamino)prop-2-enoate + H2O => (2Z)-3-aminoprop-2-enoate + H+ + Carbamate | cytosol | 3.5.1.110 | pses:PSCI_0303 | -
Cytidylate Kinase | ATP + CMP + H+ <=> ADP + CDP | cytosol | 2.7.4.14, 2.7.4.25 | ecor:SAMEA4412678_0564 | -
2'-Deoxycytidine diphosphate:oxidized-thioredoxin 2'-oxidoreductase | CDP + trdrd <=> H2O + dCDP + trdox | cytosol | 1.17.4.1 | nsf:FAH66_03925 or ecor:SAMEA4412678_2113 | -
Dcdp Phosphotransferase | dCDP + ATP <=> ADP + dCTP | cytosol | 2.7.4.6 | eex:EZJ17_08900 | -
Dctp Deaminase | dCTP + H2O + H+ <=> dUTP + NH3 | cytosol | 3.5.4.13 | ecor:SAMEA4412678_1240 | -
Dudp Phosphotransferase | dUDP + ATP <=> ADP + dUTP | cytosol | 2.7.4.6 | eex:EZJ17_08900 | -
Dutp Pyrophosphatase | H2O + dUTP => dUMP + PPi + 2 H+ | cytosol | 3.6.1.19, 3.6.1.23 | ecor:SAMEA4412678_1741 or ecor:SAMEA4412678_1993 or gct:GC56T3_0826 | -
5'-Nucleotidase (Dump) | H2O + dUMP => Deoxyuridine + Phosphate | cytosol | 3.1.3.5 | bih:BIP78_1623 or nsi:A6J88_08215 or mdv:C5Q96_06450 or ecor:SAMEA4412678_1028 | -
5,10-Methylenetetrahydrofolate:dUMP C-methyltransferase | 5-10-Methylenetetrahydrofolate + dUMP => dTMP + Dihydrofolate | cytosol | 2.1.1.45 | ecor:SAMEA4412678_0740 | -
5'-nucleotidase (dTMP) | dTMP + H2O => Thymidine + Phosphate | cytosol | 3.1.3.35, 3.1.3.5 | bih:BIP78_1623 or nsi:A6J88_08215 or mdv:C5Q96_06450 or ecor:SAMEA4412678_1028 | -
Thymidylate Kinase | ATP + H+ + dTMP <=> ADP + dTDP | cytosol | 2.7.4.12, 2.7.4.13, 2.7.4.9 | eex:EZJ17_03610 | -
Dtdp Phosphotransferase | dTDP + ATP <=> TTP + ADP | cytosol | 2.7.4.6 | eex:EZJ17_08900 | -
ATP:dUMP phosphotransferase | ATP + H+ + dUMP <=> ADP + dUDP | cytosol | 2.7.4.4, 2.7.4.9 | eex:EZJ17_03610 | -
2'-Deoxyuridine 5'-diphosphate:oxidized-thioredoxin | UDP + trdrd <=> H2O + dUDP + trdox | cytosol | 1.17.4.1 | nsf:FAH66_03925 or ecor:SAMEA4412678_2113 | -
Thioredoxin Reductase (Nadph) | trdox + NADPH + H+ <=> trdrd + NADP | cytosol | 1.6.4.5, 1.8.1.9 | chy:CHY_0560 or ecor:SAMEA4412678_0657 or hdl:HALDL1_09755 or sali:L593_11230 | -
Cytidylate Kinase | ATP + H+ + dCMP <=> ADP + dCDP | cytosol | 2.7.4.14, 2.7.4.25 | ecor:SAMEA4412678_0564 | -
P1,P4-Bis(5'-Uridyl)-Tetraphosphate Uridylohydrolase | UppppU + H2O => UTP + H+ + UMP | cytosol | 3.6.1.17 | ttn:TTX_1445 | -
ODCase | H+ + Orotidylic acid => CO2 + UMP | cytosol | 4.1.1.23 | ecor:SAMEA4412678_1512 | -